Purine metabolism in [Eubacterium] eligens (metagenomic species pangenome msp_0029)
Subsystem of Gut microbiome atlas model msp_0029, a genome-scale metabolic model of [Eubacterium] eligens (metagenomic species pangenome msp_0029). It holds 76 reactions.
The model file names no subsystems; reactions are grouped by the subsystem or pathway that their identifiers have in BiGG, VMH, KEGG or MetaCyc, so a group may be only a fragment of its pathway.

- H2O + ATP => ADP + Phosphate + H+ in the cytosol. ATP phosphohydrolase (protein-secreting) (EC 3.6.1.3, 3.6.1.5, 3.6.1.8, 3.6.1.15, 3.6.3.1, 3.6.3.2, 3.6.3.3, 3.6.3.4, 3.6.3.5, 3.6.3.6, 3.6.3.7, 3.6.3.8, 3.6.3.9, 3.6.3.10, 3.6.3.11, 3.6.3.12, 3.6.3.14, 3.6.3.15, 3.6.3.16, 3.6.3.17, 3.6.3.18, 3.6.3.19, 3.6.3.20, 3.6.3.21, 3.6.3.22, 3.6.3.23, 3.6.3.24, 3.6.3.25, 3.6.3.26, 3.6.3.27, 3.6.3.28, 3.6.3.29, 3.6.3.30, 3.6.3.31, 3.6.3.32, 3.6.3.33, 3.6.3.34, 3.6.3.35, 3.6.3.36, 3.6.3.37, 3.6.3.38, 3.6.3.39, 3.6.3.40, 3.6.3.41, 3.6.3.42, 3.6.3.43, 3.6.3.44, 3.6.3.46, 3.6.3.47, 3.6.3.48, 3.6.3.49, 3.6.3.50, 3.6.3.51, 3.6.3.52, 3.6.3.53, 3.6.4.1, 3.6.4.2, 3.6.4.3, 3.6.4.4, 3.6.4.5, 3.6.4.6, 3.6.4.7, 3.6.4.8, 3.6.4.9, 3.6.4.10, 3.6.4.11, 3.6.1.-), no gene assigned.
- ATP => PPi + cAMP in the cytosol. ATP pyrophosphate-lyase (cyclizing) (EC 4.6.1.1), no gene assigned.
- ATP + AMP <=> 2 ADP in the cytosol. ATP:AMP phosphotransferase (EC 2.7.4.3), no gene assigned.
- H2O + 2 H+ + Urea => CO2 + 2 NH3 in the cytosol. Urea amidohydrolase (EC 3.5.1.5), no gene assigned.
- ATP + CO2 + NH3 <=> ADP + H+ + Carbamoylphosphate in the cytosol. ATP:carbamate phosphotransferase (EC 2.7.2.2), no gene assigned.
- H2O + AMP <=> ribose-5-phosphate + Adenine in the cytosol. AMP phosphoribohydrolase (EC 3.2.2.4), no gene assigned.
- PRPP + Adenine => PPi + AMP in the cytosol. AMP:pyrophosphate phosphoribosyltransferase (EC 2.4.2.7, 2.4.2.8), no gene assigned.
- H2O + H+ + Adenine => NH3 + HYXN in the cytosol. Adenine aminohydrolase (EC 3.5.4.2), no gene assigned.
- PRPP + HYXN => PPi + IMP in the cytosol. IMP:pyrophosphate phosphoribosyltransferase (EC 2.4.2.8), no gene assigned.
- H2O + IMP => Phosphate + H+ + Inosine in the cytosol. Inosine 5'-monophosphate phosphohydrolase (EC 3.1.3.5, 3.1.3.5), no gene assigned.
- Phosphate + H+ + Inosine <=> HYXN + Ribose 1-phosphate in the cytosol. inosine:orthophosphate ribosyltransferase (EC 2.4.2.1, 2.4.2.15), no gene assigned.
- H2O + NAD + HYXN <=> NADH + H+ + XAN in the cytosol. Xanthine:NAD+ oxidoreductase (EC 1.17.1.4, 1.1.1.204), no gene assigned.
- H2O + NAD + XAN => NADH + H+ + Urate in the cytosol. xanthine:NAD+ oxidoreductase (EC 1.17.1.4, 1.1.1.204), no gene assigned.
- PRPP + XAN => PPi + XMP in the cytosol. XMP:pyrophosphate phosphoribosyltransferase (EC 2.4.2.22, 2.4.2.8), no gene assigned.
- H2O + NAD + IMP <=> NADH + H+ + XMP in the cytosol. IMP:NAD+ oxidoreductase (EC 1.1.1.205), no gene assigned.
- ATP + NH3 + XMP <=> PPi + AMP + H+ + GMP in the cytosol. Xanthosine-5'-phosphate:ammonia ligase (AMP-forming) (EC 6.3.4.1, 6.3.5.2), no gene assigned.
- ATP + GMP <=> ADP + GDP in the cytosol. ATP:(d)GMP phosphotransferase (EC 2.7.4.8), no gene assigned.
- H2O + GMP => Phosphate + H+ + Guanosine in the cytosol. Guanosine 5'-monophosphate phosphohydrolase (EC 3.1.3.5, 3.1.3.5), no gene assigned.
- Phosphate + H+ + Guanosine <=> Guanine + Ribose 1-phosphate in the cytosol. guanosine:orthophosphate ribosyltransferase (EC 2.4.2.1, 2.4.2.15), no gene assigned.
- PRPP + Guanine => PPi + GMP in the cytosol. GMP:pyrophosphate phosphoribosyltransferase (EC 2.4.2.7, 2.4.2.8, 2.4.2.22), no gene assigned.
- Phosphate + H+ + Deoxyguanosine <=> Guanine + deoxyribose-1-phosphate in the cytosol. Deoxyguanosine:orthophosphate ribosyltransferase (EC 2.4.2.1, 2.4.2.4), no gene assigned.
- Phosphate + H+ + Deoxyadenosine <=> Adenine + deoxyribose-1-phosphate in the cytosol. Deoxyadenosine:orthophosphate ribosyltransferase (EC 2.4.2.1, 2.4.2.4), no gene assigned.
- Phosphate + H+ + Adenosine <=> Adenine + Ribose 1-phosphate in the cytosol. Adenosine:orthophosphate ribosyltransferase (EC 2.4.2.1), no gene assigned.
- Phosphate + H+ + Xanthosine <=> XAN + Ribose 1-phosphate in the cytosol. Xanthosine:orthophosphate ribosyltransferase (EC 2.4.2.1), no gene assigned.
- Phosphate + H+ + Deoxyinosine <=> HYXN + deoxyribose-1-phosphate in the cytosol. Deoxyinosine:orthophosphate ribosyltransferase (EC 2.4.2.1, 2.4.2.4), no gene assigned.
- H2O + ATP + L-Glutamine + XMP => PPi + AMP + L-Glutamate + H+ + GMP in the cytosol. Xanthosine-5'-phosphate:L-glutamine amido-ligase (AMP-forming) (EC 6.3.5.2), no gene assigned.
- H2O + XMP => Phosphate + H+ + Xanthosine in the cytosol. Xanthosine 5'-phosphate phosphohydrolase (EC 3.1.3.5, 3.1.3.5), no gene assigned.
- H2O + IMP <=> FAICAR in the cytosol. IMP 1,2-hydrolase (decyclizing) (EC 3.5.4.10), no gene assigned.
- GTP + L-Aspartate + IMP <=> Phosphate + GDP + 2 H+ + Adenylosuccinate in the cytosol. IMP:L-aspartate ligase (GDP-forming) (EC 6.3.4.4), no gene assigned.
- Adenylosuccinate <=> AMP + Fumarate in the cytosol. N6-(1,2-Dicarboxyethyl)AMP AMP-lyase (EC 4.3.2.2), no gene assigned.
- SAICAR <=> Fumarate + AICAR in the cytosol. 1-(5'-Phosphoribosyl)-5-amino-4-(N-succinocarboxamide)-imidazole (EC 4.3.2.2), no gene assigned.
- 10-Formyltetrahydrofolate + AICAR => Tetrahydrofolate + FAICAR in the cytosol. 10-Formyltetrahydrofolate:5'-phosphoribosyl-5-amino-4- (EC 2.1.2.3), no gene assigned.
- H2O + AMP => Phosphate + H+ + Adenosine in the cytosol. Adenosine 5'-monophosphate phosphohydrolase (EC 3.1.3.5, 3.1.3.5), no gene assigned.
- H2O + H+ + Adenosine => NH3 + Inosine in the cytosol. Adenosine aminohydrolase (EC 3.5.4.4), no gene assigned.
- ATP + GDP <=> ADP + GTP in the cytosol. ATP:nucleoside-diphosphate phosphatransferase (EC 2.7.4.6), no gene assigned.
- ATP + NDP <=> ADP + NTP in the cytosol. ATP:nucleoside-diphosphate phosphatransferase (EC 2.7.4.6), no gene assigned.
- H2O + GTP => PPi + GMP in the cytosol. Guanosine 5'-triphosphate pyrophosphohydrolase (EC 3.6.1.8, 3.6.1.19), no gene assigned.
- ATP + GTP => AMP + Guanosine 5'-triphosphate,3'-diphosphate in the cytosol. ATP:GTP 3'-pyrophosphotransferase (EC 2.7.6.5), no gene assigned.
- H2O + Guanosine 5'-triphosphate,3'-diphosphate => Phosphate + H+ + Guanosine 3',5'-bis(diphosphate) in the cytosol. Guanosine 3'-diphosphate 5'-triphosphate 5'-phosphohydrolase (EC 3.6.1.11, 3.6.1.40), no gene assigned.
- GDP + Phosphoenolpyruvate => Pyruvate + GTP in the cytosol. GTP:pyruvate O2-phosphotransferase (EC 2.7.1.40), no gene assigned.
- GTP => PPi + cGMP in the cytosol. GTP pyrophosphate-lyase (cyclizing) (EC 4.6.1.1, 4.6.1.2), no gene assigned.
- ATP + IDP <=> ADP + ITP in the cytosol. ATP:nucleoside-diphosphate phosphatransferase (EC 2.7.4.6), no gene assigned.
- H2O + ITP => PPi + IMP in the cytosol. Inosine 5'-triphosphate pyrophosphohydrolase (EC 3.6.1.8, 3.6.1.19), no gene assigned.
- H2O + ADPribose => AMP + ribose-5-phosphate in the cytosol. ADPribose ribophosphohydrolase (EC 3.6.1.13), no gene assigned.
- H2O + L-Glutamine + PRPP => PPi + L-Glutamate + 5-Phosphoribosylamine in the cytosol. 5-Phosphoribosylamine:pyrophosphate phosphoribosyltransferase (EC 2.4.2.14), no gene assigned.
- ATP + Glycine + 5-Phosphoribosylamine => ADP + Phosphate + H+ + GAR in the cytosol. 5-Phospho-D-ribosylamine:glycine ligase (ADP-forming) (EC 6.3.4.13), no gene assigned.
- 10-Formyltetrahydrofolate + GAR => H+ + Tetrahydrofolate + N-Formyl-GAR in the cytosol. 10-Formyltetrahydrofolate:5'-phosphoribosylglycinamide (EC 2.1.2.2), no gene assigned.
- H2O + ATP + L-Glutamine + N-Formyl-GAR => ADP + Phosphate + L-Glutamate + H+ + 5'-Phosphoribosylformylglycinamidine in the cytosol. 5'-Phosphoribosylformylglycinamide:L-glutamine amido-ligase (EC 6.3.5.3), no gene assigned.
- ATP + 5'-Phosphoribosylformylglycinamidine <=> ADP + Phosphate + H+ + AIR in the cytosol. 2-(Formamido)-N1-(5-phosphoribosyl)acetamidine cyclo-ligase (EC 6.3.3.1), no gene assigned.
- H2O + GppppG => GTP + GMP in the cytosol. P1,P4-Bis(5'-nucleosyl)-tetraphosphate nucleotidohydrolase (EC 3.6.1.17), no gene assigned.
- H2O + H+ + Deoxyadenosine => NH3 + Deoxyinosine in the cytosol. Deoxyadenosine aminohydrolase (EC 3.5.4.4), no gene assigned.
- H2O + XppppX => XMP + XTP in the cytosol. P1,P4-Bis(5'-nucleosyl)-tetraphosphate nucleotidohydrolase (EC 3.6.1.17), no gene assigned.
- H2O + XTP => PPi + XMP in the cytosol. XTP pyrophosphohydrolase (EC 3.6.1.19), no gene assigned.
- ATP + dIDP <=> ADP + dITP in the cytosol. ATP:nucleoside-diphosphate phosphatransferase (EC 2.7.4.6), no gene assigned.
- H2O + dITP => PPi + dIMP in the cytosol. 2'-Deoxyinosine-5'-triphosphate pyrophosphohydrolase (EC 3.6.1.19), no gene assigned.
- H2O + 2',3'-Cyclic AMP => 3'-AMP in the cytosol. 2',3'-Cyclic AMP 3'-nucleotidohydrolase (EC 3.1.4.16), no gene assigned.
- H2O + 3'-AMP => Phosphate + H+ + Adenosine in the cytosol. 3'-Adenosine monophosphate phosphohydrolase (EC 3.1.3.6), no gene assigned.
- PRPP + 5-Amino-4-imidazolecarboxyamide => PPi + AICAR in the cytosol. 1-(5'-Phosphoribosyl)-5-amino-4-imidazolecarboxamide:pyrophosphate (EC 2.4.2.7), no gene assigned.
- ATP + L-Aspartate + 5'-Phosphoribosyl-4-carboxy-5-aminoimidazole => ADP + Phosphate + 2 H+ + SAICAR in the cytosol. 1-(5-Phosphoribosyl)-5-amino-4-carboxyimidazole:L-aspartate ligase (EC 6.3.2.6), no gene assigned.
- H2O + 2',3'-Cyclic GMP => Gp in the cytosol. 2',3'-Cyclic GMP 3'-nucleotidohydrolase (EC 3.1.4.16), no gene assigned.
- H2O + Gp => Phosphate + H+ + Guanosine in the cytosol. Guanosine 3'-phosphate phosphohydrolase (EC 3.1.3.6), no gene assigned.
- 5'-Phosphoribosyl-4-carboxy-5-aminoimidazole => H+ + 5-phosphoribosyl-5-carboxyaminoimidazole in the cytosol. 5-carboxyamino-1-(5-phospho-D-ribosyl)imidazole carboxymutase (EC 5.4.99.18), no gene assigned.
- GDP + trdrd => H2O + dGDP + trdox in the cytosol. Ribonucleotide reductase: GDP (EC 1.17.4.1), no gene assigned.
- ATP + dGDP <=> ADP + dGTP in the cytosol. ATP:nucleoside-diphosphate phosphatransferase (EC 2.7.4.6), no gene assigned.
- H2O + dGTP => PPi + dGMP in the cytosol. 2'-Deoxyguanosine 5'-triphosphate pyrophosphohydrolase (EC 3.6.1.19), no gene assigned.
- H2O + dGMP => Phosphate + H+ + Deoxyguanosine in the cytosol. 2'-Deoxyguanosine 5'-monophosphate phosphohydrolase (EC 3.1.3.5, 3.1.3.5), no gene assigned.
- H+ + Deoxyguanosine + Triphosphate => H2O + dGTP in the cytosol. dGTP triphosphohydrolase (EC 3.1.5.1), no gene assigned.
- ATP + dGMP <=> ADP + dGDP in the cytosol. ATP:(d)GMP phosphotransferase (EC 2.7.4.12, 2.7.4.8), no gene assigned.
- Phosphoenolpyruvate + dGDP => Pyruvate + dGTP in the cytosol. dATP:pyruvate O2-phosphotransferase (EC 2.7.1.40), no gene assigned.
- GTP + trdrd => H2O + dGTP + trdox in the cytosol. Ribonucleotide reductase: GTP (EC 1.17.4.2), no gene assigned.
- H2O + AppppA => 2 ADP in the cytosol. P1,P4-Bis(5'-nucleosyl)-tetraphosphate nucleotidebisphosphohydrolase (EC 3.6.1.41), no gene assigned.
- Phosphate + H+ + AppppA => ATP + ADP in the cytosol. ADP:ATP adenylyltransferase (EC 2.7.7.53), no gene assigned.
- H2O + AppppA => ATP + AMP in the cytosol. P1,P4-Bis(5'-adenosyl) tetraphosphate nucleotidohydrolase (EC 3.6.1.17), no gene assigned.
- ATP + APS => ADP + 3-phosphoadenylylsulfate in the cytosol. ATP:adenylylsulfate 3'-phosphotransferase (EC 2.7.1.25), no gene assigned.
- ATP + Sulfate + H+ => PPi + APS in the cytosol. ATP:sulfate adenylyltransferase (EC 2.7.7.4), no gene assigned.
- ATP + APS => Sulfate + H+ + AppppA in the cytosol. APS:ATP adenylyltransferase (EC 2.7.7.53), no gene assigned.